A KEGG organism pathway
Organism: Streptomyces flavofungini (Prokaryotes > Bacteria > Actinomycetota > Streptomyces)
The steps and any description are KEGG's general ones. This genome's genes are matched to them by orthology.

[Reaction sequence 1]
Step 1: L-Aspartate => 4-Phospho-L-aspartate. ATP + L-Aspartate <=> ADP + 4-Phospho-L-aspartate (R00480, EC 2.7.2.4). Catalysed by aspartate kinase: QUY26_18035.
Step 2: 4-Phospho-L-aspartate => L-Aspartate 4-semialdehyde. L-Aspartate 4-semialdehyde + Orthophosphate + NADP+ <=> 4-Phospho-L-aspartate + NADPH + H+ (R02291, EC 1.2.1.11). Catalysed by aspartate-semialdehyde dehydrogenase: QUY26_18030, QUY26_26070.
Step 3: L-Aspartate 4-semialdehyde <=> L-Homoserine. L-Homoserine + NAD+ <=> L-Aspartate 4-semialdehyde + NADH + H+ (R01773, EC 1.1.1.3). Catalysed by homoserine dehydrogenase: QUY26_11970. Alternatively: L-Homoserine + NADP+ <=> L-Aspartate 4-semialdehyde + NADPH + H+ (R01775, EC 1.1.1.3). Catalysed by homoserine dehydrogenase: QUY26_11970.
Step 4: L-Homoserine => O-Phospho-L-homoserine. ATP + L-Homoserine <=> ADP + O-Phospho-L-homoserine (R01771, EC 2.7.1.39). Catalysed by homoserine kinase: thrB (QUY26_11960).
Step 5: O-Phospho-L-homoserine => L-Threonine. O-Phospho-L-homoserine + H2O <=> L-Threonine + Orthophosphate (R01466, EC 4.2.3.1). Catalysed by threonine synthase: thrC (QUY26_11965), thrC (QUY26_21840), QUY26_25775.

[Reaction sequence 2]
Step 1: L-Aspartate => 4-Phospho-L-aspartate. Reaction R00480 (QUY26_18035), as in step 1 of reaction sequence 1.
Step 2: 4-Phospho-L-aspartate => L-Aspartate 4-semialdehyde. Reaction R02291 (QUY26_18030, QUY26_26070), as in step 2 of reaction sequence 1.
Step 3: L-Aspartate 4-semialdehyde => L-2,4-Diaminobutanoate. L-Glutamate + L-Aspartate 4-semialdehyde <=> 2-Oxoglutarate + L-2,4-Diaminobutanoate (R06977, EC 2.6.1.76). Catalysed by diaminobutyrate-2-oxoglutarate transaminase: QUY26_09450, ectB (QUY26_31035).
Step 4: L-2,4-Diaminobutanoate => N(gamma)-Acetyldiaminobutyrate. L-2,4-Diaminobutanoate + Acetyl-CoA <=> N(gamma)-Acetyldiaminobutyrate + CoA (R06978, EC 2.3.1.178). Catalysed by L-2,4-diaminobutyric acid acetyltransferase: ectA (QUY26_31040).
Step 5: N(gamma)-Acetyldiaminobutyrate => Ectoine. N(gamma)-Acetyldiaminobutyrate <=> H2O + Ectoine (R06979, EC 4.2.1.108). Catalysed by L-ectoine synthase: QUY26_31030.

[Reaction sequence 3]
Step 1: 3-Phospho-D-glycerate <=> 3-Phosphonooxypyruvate. 3-Phospho-D-glycerate + NAD+ <=> 3-Phosphonooxypyruvate + NADH + H+ (R01513, EC 1.1.1.95). Catalysed by D-3-phosphoglycerate dehydrogenase / 2-oxoglutarate reductase: QUY26_03300, serA (QUY26_10895).
Step 2: 3-Phosphonooxypyruvate <=> O-Phospho-L-serine. O-Phospho-L-serine + 2-Oxoglutarate <=> 3-Phosphonooxypyruvate + L-Glutamate (R04173, EC 2.6.1.52). Catalysed by phosphoserine aminotransferase: serC (QUY26_22280).
Step 3: O-Phospho-L-serine => L-Serine. O-Phospho-L-serine + H2O <=> L-Serine + Orthophosphate (R00582, EC 3.1.3.3). Catalysed by phosphoserine phosphatase: QUY26_19805, serB (QUY26_31425).

[Reaction sequence 4]
Step 1: Glycine + Lipoylprotein <=> [Protein]-S8-aminomethyldihydrolipoyllysine + CO2 (R03425, EC 1.4.4.2). Catalysed by glycine cleavage system P protein (glycine dehydrogenase): gcvP (QUY26_34340).
Step 2: [Protein]-S8-aminomethyldihydrolipoyllysine + Tetrahydrofolate <=> Dihydrolipoylprotein + 5,10-Methylenetetrahydrofolate + Ammonia (R04125, EC 2.1.2.10). Catalysed by glycine cleavage system T protein (aminomethyltransferase): gcvT (QUY26_11145).
Step 3: Dihydrolipoylprotein => Lipoylprotein. Dihydrolipoylprotein + NAD+ <=> Lipoylprotein + NADH + H+ (R03815, EC 1.8.1.4). Catalysed by dihydrolipoyl dehydrogenase: lpdA (QUY26_29220), lpdA (QUY26_35390).
Step 4: From the substrate of step 2: Glycine + Tetrahydrofolate => Ammonia + 5,10-Methylenetetrahydrofolate. Glycine + Tetrahydrofolate + NAD+ <=> 5,10-Methylenetetrahydrofolate + Ammonia + CO2 + NADH + H+ (R01221, EC 1.4.1.27). Catalysed by glycine cleavage system P protein (glycine dehydrogenase): gcvP; dihydrolipoyl dehydrogenase: lpdA; glycine cleavage system T protein (aminomethyltransferase): gcvT; glycine cleavage system H protein: gcvH (QUY26_11150).

[Reaction sequence 5]
Step 1: L-Serine + L-Homocysteine => L-Cystathionine. L-Serine + L-Homocysteine <=> L-Cystathionine + H2O (R01290, EC 4.2.1.22). Catalysed by cystathionine beta-synthase: QUY26_23730.
Step 2: L-Cystathionine <=> L-Cysteine. L-Cystathionine + H2O <=> L-Cysteine + Ammonia + 2-Oxobutanoate (R01001, EC 4.4.1.1). Catalysed by cystathionine gamma-lyase: QUY26_19825.

[Reaction sequence 6 (genes listed for only part of it)]
Step 1: Betaine => N,N-Dimethylglycine. Reaction R13016. No gene is listed for this step.
Step 2: N,N-Dimethylglycine => Sarcosine. N,N-Dimethylglycine + Tetrahydrofolate + Oxygen <=> Sarcosine + 5,10-Methylenetetrahydrofolate + Hydrogen peroxide (R01564, EC 1.5.3.10). Catalysed by dimethylglycine oxidase: QUY26_34160.
Step 3: Sarcosine => Glycine. Sarcosine + H2O + Oxygen <=> Glycine + Formaldehyde + Hydrogen peroxide (R00610, EC 1.5.3.1). Catalysed by sarcosine oxidase: solA (QUY26_34155).
Step 4: Glycine <=> L-Serine. 5,10-Methylenetetrahydrofolate + Glycine + H2O <=> Tetrahydrofolate + L-Serine (R00945, EC 2.1.2.1). Catalysed by glycine hydroxymethyltransferase: glyA (QUY26_11155), glyA (QUY26_11920), glyA (QUY26_14635).
Step 5: L-Serine => Pyruvate. L-Serine <=> Pyruvate + Ammonia (R00220, EC 4.3.1.17, 4.3.1.19). Catalysed by L-serine dehydratase: QUY26_11160; threonine dehydratase: ilvA (QUY26_13945).

[Further reactions]
Betaine aldehyde => Betaine. Betaine aldehyde + NAD+ + H2O <=> Betaine + NADH + 2 H+ (R02565, EC 1.2.1.8). Catalysed by betaine-aldehyde dehydrogenase: QUY26_10140, QUY26_10205, QUY26_14810.
Betaine aldehyde => Betaine. Betaine aldehyde + NADP+ + H2O <=> Betaine + NADPH + 2 H+ (R02566, EC 1.2.1.8). Catalysed by betaine-aldehyde dehydrogenase: QUY26_10140, QUY26_10205, QUY26_14810.
Ectoine => 5-Hydroxyectoine. Ectoine + 2-Oxoglutarate + Oxygen <=> 5-Hydroxyectoine + Succinate + CO2 (R08050, EC 1.14.11.55). Catalysed by ectoine hydroxylase: thpD (QUY26_31025).
L-Threonine <=> Glycine. L-Threonine <=> Glycine + Acetaldehyde (R00751, EC 4.1.2.48). Catalysed by threonine aldolase: QUY26_35960.
Glycine => Glyoxylate. Glycine + H2O + Oxygen <=> Glyoxylate + Ammonia + Hydrogen peroxide (R00366, EC 1.4.3.3). Catalysed by D-amino-acid oxidase: QUY26_05860.
Sarcosine => Betaine. 2 S-Adenosyl-L-methionine + Sarcosine <=> 2 S-Adenosyl-L-homocysteine + Betaine (R10061, EC 2.1.1.157). Catalysed by sarcosine/dimethylglycine N-methyltransferase: QUY26_14660; glycine/sarcosine/dimethylglycine N-methyltransferase: QUY26_07530.
Glycine <=> L-2-Amino-3-oxobutanoic acid. Acetyl-CoA + Glycine <=> CoA + L-2-Amino-3-oxobutanoic acid (R00371, EC 2.3.1.29). Catalysed by glycine C-acetyltransferase: QUY26_05610.
Aminoacetone => Methylglyoxal. Aminoacetone + H2O + Oxygen <=> Methylglyoxal + Ammonia + Hydrogen peroxide (R02529, EC 1.4.3.21, 1.4.3.4). Catalysed by monoamine oxidase: QUY26_39235; primary-amine oxidase: QUY26_08085.
Glycine <=> Glyoxylate. Glycine + 2-Oxoglutarate <=> Glyoxylate + L-Glutamate (R00372, EC 2.6.1.44). Catalysed by alanine-glyoxylate transaminase / serine-glyoxylate transaminase / serine-pyruvate transaminase: QUY26_35745.
Glycine <=> L-Allothreonine. L-Allothreonine <=> Glycine + Acetaldehyde (R06171, EC 4.1.2.48). Catalysed by threonine aldolase: QUY26_35960.
Glycine => N,N-Dimethylglycine. 2 S-Adenosyl-L-methionine + Glycine <=> 2 S-Adenosyl-L-homocysteine + N,N-Dimethylglycine (R10060, EC 2.1.1.156). Catalysed by glycine/sarcosine/dimethylglycine N-methyltransferase: QUY26_07530.
L-Threonine => 2-Oxobutanoate. L-Threonine <=> 2-Oxobutanoate + Ammonia (R00996, EC 4.3.1.19). Catalysed by threonine dehydratase: ilvA.
L-Threonine => L-2-Amino-3-oxobutanoic acid. L-Threonine + NAD+ <=> L-2-Amino-3-oxobutanoic acid + NADH + H+ (R01465, EC 1.1.1.103). Catalysed by threonine 3-dehydrogenase: tdh (QUY26_05615).
L-Serine <=> Hydroxypyruvate. L-Serine + Pyruvate <=> Hydroxypyruvate + L-Alanine (R00585, EC 2.6.1.51). Catalysed by alanine-glyoxylate transaminase / serine-glyoxylate transaminase / serine-pyruvate transaminase: QUY26_35745.
L-Serine <=> Glycine. L-Serine + Glyoxylate <=> Hydroxypyruvate + Glycine (R00588, EC 2.6.1.45). Catalysed by alanine-glyoxylate transaminase / serine-glyoxylate transaminase / serine-pyruvate transaminase: QUY26_35745.
L-Serine => L-Cysteine. L-Serine + Hydrogen sulfide <=> L-Cysteine + H2O (R00891, EC 4.2.1.22). Catalysed by cystathionine beta-synthase: QUY26_23730.
L-Serine => Phosphatidylserine. CDP-diacylglycerol + L-Serine <=> CMP + Phosphatidylserine (R01800, EC 2.7.8.8). Catalysed by CDP-diacylglycerol---serine O-phosphatidyltransferase: pssA (QUY26_07000).
L-Serine => L-Tryptophan. L-Serine + Indoleglycerol phosphate <=> L-Tryptophan + D-Glyceraldehyde 3-phosphate + H2O (R02722, EC 4.2.1.20). Catalysed by tryptophan synthase alpha chain: trpA (QUY26_29970); tryptophan synthase beta chain: trpB (QUY26_29965).
D-Glycerate => 2-Phospho-D-glycerate. D-Glycerate + ATP <=> 2-Phospho-D-glycerate + ADP (R08572, EC 2.7.1.165). Catalysed by glycerate 2-kinase: QUY26_07005, QUY26_29390.
2-Phospho-D-glycerate <=> 3-Phospho-D-glycerate (R01518, EC 5.4.2.11). Catalysed by 2,3-bisphosphoglycerate-dependent phosphoglycerate mutase: QUY26_21570.

[Compounds on the reference map, across all species]
CO2; Ammonia; Pyruvate; Glycine; Glyoxylate; L-Aspartate; L-Serine; L-Tryptophan; L-Cysteine; Tetrahydrofolate; 2-Oxobutanoate; Choline; 5,10-Methylenetetrahydrofolate; Hydroxypyruvate; L-Threonine; 3-Phospho-D-glycerate; Sarcosine; D-Glycerate; L-Homoserine; Creatine; 5-Aminolevulinate; L-Aspartate 4-semialdehyde; Methylglyoxal; Betaine aldehyde; Guanidinoacetate; 2-Phospho-D-glycerate; Betaine; D-Serine; 1,3-Diaminopropane; O-Phospho-L-serine; N,N-Dimethylglycine; O-Phospho-L-homoserine; [Protein]-S8-aminomethyldihydrolipoyllysine; Aminoacetone; Lipoylprotein; L-Cystathionine; Phosphatidylserine; Dihydrolipoylprotein; 4-Phospho-L-aspartate; (R)-1-Aminopropan-2-ol; 3-Phosphonooxypyruvate; L-2,4-Diaminobutanoate; L-2-Amino-3-oxobutanoic acid; L-Allothreonine; Ectoine; N(gamma)-Acetyldiaminobutyrate; 5-Hydroxyectoine; N(alpha)-Acetyl-L-2,4-diaminobutyrate

The pathway described above: Glycine, serine and threonine metabolism - Streptomyces flavofungini
KEGG pathway sfp00260
Class: Metabolism > Amino acid metabolism

Serine is derived from 3-phospho-D-glycerate, an intermediate of glycolysis, and glycine is derived from serine. Threonine is an essential amino acid, which animals cannot synthesize. In bacteria and plants, threonine is derived from aspartate.

[Modules complete in this genome]
Serine biosynthesis, glycerate-3P => serine (M00020)
Ectoine biosynthesis, aspartate => ectoine (M00033)
Cysteine biosynthesis, homocysteine + serine => cysteine (M00338)
Threonine biosynthesis, aspartate => homoserine => threonine (M00018)
Glycine cleavage system (M00621)

[Related pathways]
Glycolysis / Gluconeogenesis; Citrate cycle (TCA cycle); Purine metabolism; Alanine, aspartate and glutamate metabolism; Cysteine and methionine metabolism; Valine, leucine and isoleucine biosynthesis; Lysine biosynthesis; Arginine and proline metabolism; Cyanoamino acid metabolism; D-Amino acid metabolism; Glycerophospholipid metabolism; Sphingolipid metabolism; Pyruvate metabolism; Glyoxylate and dicarboxylate metabolism; Propanoate metabolism; Methane metabolism; Porphyrin metabolism; Sulfur metabolism
